MapMan bin: Co-factor and vitamine metabolism > pantothenate > pantoate beta-alanine ligase (PANC, pantothenate synthetase)
Species: Physcomitrium patens
Database: MapMan bin assignment (MapMan 3, cosmoss V1.6)
Identifier: 18.4.4
Parent bin: Co-factor and vitamine metabolism > pantothenate

Genes assigned to this bin (2):
- Pp1s16_385V6.1
- Pp1s16_385V6.2
